Organism: Petunia axillaris
Source: MapMan bin assignment (PLAZA 5.0)

Genes assigned to this bin (1):
- Peaxi162Scf00624g00036

MapMan bin: Protein biosynthesis > ribosome biogenesis > rRNA biosynthesis > post-transcriptional rRNA modification > pseudouridylation > H/ACA small nucleolar ribonucleoprotein (snoRNP) rRNA pseudouridylation complex > core component Nop10
Identifier: 17.1.1.2.2.1.3
Parent bin: Protein biosynthesis > ribosome biogenesis > rRNA biosynthesis > post-transcriptional rRNA modification > pseudouridylation > H/ACA small nucleolar ribonucleoprotein (snoRNP) rRNA pseudouridylation complex
